# Teichoic acid biosynthesis - Yoonia phaeophyticola
KEGG pathway yphy00552
Organism: Yoonia phaeophyticola (Prokaryotes > Bacteria > Alphaproteobacteria > Yoonia)
Genes are placed on KEGG's reference pathway by orthology. The organism may not use every step.
Class: Metabolism > Glycan biosynthesis and metabolism

Reactions
- di-trans,poly-cis-Undecaprenyl diphosphate => di-trans,poly-cis-Undecaprenyl phosphate. di-trans,poly-cis-Undecaprenyl diphosphate + H2O <=> di-trans,poly-cis-Undecaprenyl phosphate + Orthophosphate (R05627, EC 3.6.1.27). Catalysed by undecaprenyl-diphosphatase: AABB29_04730.
